Thiamine diphosphate biosynthesis in Flavimobilis marinus

Class: Cofactor biosynthesis. Proteins placed by automatic annotation (unreviewed entries).

Sub-pathway: 4-amino-2-methyl-5-diphosphomethylpyrimidine from 5-amino-1-(5-phospho-D-ribosyl)imidazole
Step 2 of 3: hydroxymethylpyrimidine kinase (EC 2.7.1.49); phosphooxymethylpyrimidine kinase (EC 2.7.4.7). Genes: SAMN04488035_1181 (A0A1I2F7Y3)
  4-amino-5-hydroxymethyl-2-methylpyrimidine + ATP = 4-amino-2-methyl-5-(phosphooxymethyl)pyrimidine + ADP + H(+) [RHEA:23096]
  4-amino-2-methyl-5-(phosphooxymethyl)pyrimidine + ATP = 4-amino-2-methyl-5-(diphosphooxymethyl)pyrimidine + ADP [RHEA:19893]

Sub-pathway: 4-methyl-5-(2-phosphoethyl)-thiazole from 5-(2-hydroxyethyl)-4-methylthiazole
Step 1 of 1: hydroxyethylthiazole kinase (EC 2.7.1.50). Genes: thiM (SAMN04488035_1183, A0A1I2F8W5)
  5-(2-hydroxyethyl)-4-methylthiazole + ATP = 4-methyl-5-(2-phosphooxyethyl)-thiazole + ADP + H(+) [RHEA:24212]

Sub-pathway: thiamine phosphate from 4-amino-2-methyl-5-diphosphomethylpyrimidine and 4-methyl-5-(2-phosphoethyl)-thiazole
Step 1 of 1: thiamine phosphate synthase (EC 2.5.1.3). Genes: thiE (SAMN04488035_1182, A0A1I2F9H2)
  4-methyl-5-(2-phosphooxyethyl)-thiazole + 4-amino-2-methyl-5-(diphosphooxymethyl)pyrimidine + H(+) = thiamine phosphate + diphosphate [RHEA:22328]
  2-(2-carboxy-4-methylthiazol-5-yl)ethyl phosphate + 4-amino-2-methyl-5-(diphosphooxymethyl)pyrimidine + 2 H(+) = thiamine phosphate + CO2 + diphosphate [RHEA:47848]
  2-[(2R,5Z)-2-carboxy-4-methylthiazol-5(2H)-ylidene]ethyl phosphate + 4-amino-2-methyl-5-(diphosphooxymethyl)pyrimidine + 2 H(+) = thiamine phosphate + CO2 + diphosphate [RHEA:47844]

Sub-pathway: thiamine diphosphate from thiamine phosphate
Step 1 of 1: thiamine-phosphate kinase (EC 2.7.4.16). Genes: thiL (SAMN04488035_1691, A0A1I2G2S4)
  thiamine phosphate + ATP = thiamine diphosphate + ADP [RHEA:15913]

Not placed at a step:
Member: pyridoxal kinase (EC 2.7.1.35). Genes: SAMN04488035_2158 (A0A1I2H5K6)
  pyridoxal + ATP = pyridoxal 5'-phosphate + ADP + H(+) [RHEA:10224]
Member: aminopyrimidine aminohydrolase (EC 3.5.99.2). Genes: SAMN04488035_1180 (A0A1I2FA49)
  4-amino-5-aminomethyl-2-methylpyrimidine + H2O = 4-amino-5-hydroxymethyl-2-methylpyrimidine + NH4(+) [RHEA:31799]
  thiamine + H2O = 5-(2-hydroxyethyl)-4-methylthiazole + 4-amino-5-hydroxymethyl-2-methylpyrimidine + H(+) [RHEA:17509]
